# DNA damage response > base excision repair (BER) > apurinic/apyrimidinic (AP) endonuclease activities > AP-endonuclease (APE2)

Organism: Schrenkiella parvula
Source: MapMan bin assignment (PLAZA 5.0)

Genes assigned to this bin (1):
- Sp7g33830

Identifier: 14.5.10.2
Parent bin: DNA damage response > base excision repair (BER) > apurinic/apyrimidinic (AP) endonuclease activities
